One subsystem of EMBL GEMs Natronohydrobacter thiooxidans AH01, a genome-scale metabolic model of Natronohydrobacter thiooxidans AH01: 32 reactions and 28 genes.
The model file names no subsystems; reactions are grouped by the subsystem or pathway that their identifiers have in BiGG, VMH, KEGG or MetaCyc, so a group may be only a fragment of its pathway.

- N2-Acetyl-L-ornithine + H2O => Acetate + Ornithine in the cytosol. Acetylornithine deacetylase (EC 3.5.1.16), encoded by WP_071795745.1.
- Carbamoyl phosphate + Ornithine <=> L-Citrulline + H+ + Phosphate in the cytosol. Ornithine carbamoyltransferase (EC 2.1.3.3), encoded by WP_071797333.1.
- L-Aspartate + ATP + L-Citrulline => AMP + N(omega)-(L-Arginino)succinate + H+ + Diphosphate in the cytosol. Argininosuccinate synthase (EC 6.3.4.5), encoded by WP_071795723.1.
- N(omega)-(L-Arginino)succinate <=> L-Arginine + Fumarate in the cytosol. Argininosuccinate lyase (EC 4.3.2.1), encoded by WP_071796123.1.
- L-Arginine + H+ => Agmatine + CO2 in the cytosol. Arginine decarboxylase (EC 4.1.1.19), encoded by WP_071795596.1.
- Agmatine + H2O => Putrescine + Urea in the cytosol. Agmatinase (EC 3.5.3.11), encoded by WP_071796902.1 or WP_071797288.1 or WP_084657480.1.
- 2-Oxoglutarate + Putrescine => 4-Aminobutanal + L-Glutamate in the cytosol. Putrescine Transaminase (EC 2.6.1.82), no gene assigned.
- 4-Aminobutanal + H2O + NAD+ => 4-Aminobutanoate + 2 H+ + NADH in the cytosol. Aminobutyraldehyde dehydrogenase (EC 1.2.1.3), encoded by WP_071799220.1.
- 4-Aminobutanoate + 2-Oxoglutarate => L-Glutamate + Succinic semialdehyde in the cytosol. 4-aminobutyrate transaminase (EC 2.6.1.19), encoded by WP_071797406.1.
- Acetyl-CoA + L-Glutamate => N-Acetyl-L-glutamate + CoA + H+ in the cytosol. N-acetylglutamate synthase (EC 2.3.1.1), encoded by WP_084657740.1.
- N-Acetyl-L-glutamate + ATP => N-Acetyl-L-glutamyl 5-phosphate + ADP in the cytosol. Acetylglutamate kinase (EC 2.7.2.8), encoded by WP_071797370.1.
- N-Acetyl-L-glutamate 5-semialdehyde + NADP+ + Phosphate <=> N-Acetyl-L-glutamyl 5-phosphate + H+ + NADPH in the cytosol. N-acetyl-g-glutamyl-phosphate reductase (EC 1.2.1.38), no gene assigned.
- N2-Acetyl-L-ornithine + 2-Oxoglutarate <=> N-Acetyl-L-glutamate 5-semialdehyde + L-Glutamate in the cytosol. Acetylornithine transaminase (EC 2.6.1.11), encoded by WP_071797406.1.
- N-Acetyl-L-glutamate 5-semialdehyde + H2O => Acetate + L-Glutamate 5-semialdehyde in the cytosol. N-acetylornithine deacetylase, encoded by WP_071795745.1.
- L-Glutamate 5-semialdehyde => 1-Pyrroline-5-carboxylate + H+ + H2O in the cytosol. L-glutamate 5-semialdehyde dehydratase (spontaneous), spontaneous (no gene).
- 1-Pyrroline-5-carboxylate + 2 H2O + NAD+ => L-Glutamate + H+ + NADH in the cytosol. 1-pyrroline-5-carboxylate dehydrogenase (EC 1.5.1.12), encoded by WP_071795666.1.
- ATP + L-Glutamate => ADP + L-Glutamate 5-phosphate in the cytosol. Glutamate 5-kinase (EC 2.7.2.11), encoded by WP_071798828.1.
- L-Glutamate 5-phosphate + H+ + NADPH => L-Glutamate 5-semialdehyde + NADP+ + Phosphate in the cytosol. Glutamate-5-semialdehyde dehydrogenase (EC 1.2.1.41), encoded by WP_071798830.1.
- L-Glutamate + 2-keto-4-methylthiobutyrate => 2-Oxoglutarate + L-Methionine in the cytosol. 2-keto-4-methylthiobutyrate transamination (EC 2.6.1.5, 2.6.1.57), encoded by WP_071796545.1.
- 2-Oxoglutarate + Ornithine => L-Glutamate + L-Glutamate 5-semialdehyde in the cytosol. Ornithine transaminase (EC 2.6.1.13), encoded by WP_071797406.1.
- 1-Pyrroline-5-carboxylate + 2 H+ + NADPH => NADP+ + L-Proline in the cytosol. Pyrroline-5-carboxylate reductase (EC 1.5.1.2), encoded by WP_071799086.1.
- FAD + L-Proline => 1-Pyrroline-5-carboxylate + FADH2 + H+ in the cytosol. Proline dehydrogenase (EC 1.5.99.8), encoded by WP_071795666.1.
- H2O + NAD+ + Succinic semialdehyde => 2 H+ + NADH + Succinate in the cytosol. Succinate-semialdehyde dehydrogenase (NAD) (EC 1.2.1.24), encoded by WP_071798521.1.
- H2O + NADP+ + Succinic semialdehyde => 2 H+ + NADPH + Succinate in the cytosol. Succinate-semialdehyde dehydrogenase (NADP) (EC 1.2.1.79), encoded by WP_071797808.1 or WP_071798521.1.
- Ornithine => Ammonium + L-Proline in the cytosol. Ornithine cyclodeaminase (EC 4.3.1.12), encoded by WP_071795448.1 or WP_071796903.1.
- H2O + L-Prolinylglycine => Glycine + L-Proline in the cytosol. Aminopeptidase (pro-gly), encoded by WP_071794908.1 or WP_071797149.1 or WP_071797969.1.
- L-Arginine + H+ => Agmatine + CO2 in the periplasm. Arginine decarboxylase (EC 4.1.1.19), encoded by WP_071795596.1.
- 2 ATP + L-Glutamine + H2O + Bicarbonate => 2 ADP + Carbamoyl phosphate + L-Glutamate + 2 H+ + Phosphate in the cytosol. Carbamoyl-phosphate synthase (glutamine-hydrolysing) (EC 6.3.5.5), encoded by WP_071796058.1 or WP_071797257.1 or (WP_071796058.1 and WP_071797257.1).
- 5-Methylthio-D-ribose + ATP => ADP + H+ + 5-Methylthio-5-deoxy-D-ribose 1-phosphate in the cytosol. 5-methylthioribose kinase (EC 2.7.1.100), encoded by WP_084657469.1.
- 5-Methylthio-5-deoxy-D-ribose 1-phosphate <=> 5-Methylthio-5-deoxy-D-ribulose 1-phosphate in the cytosol. 5-methylthioribose-1-phosphate isomerase (EC 5.3.1.23), encoded by WP_071795907.1 or WP_084657469.1.
- 5-Methylthio-5-deoxy-D-ribulose 1-phosphate => H2O + 2,3-diketo-5-methylthio-1-phosphopentane in the cytosol. 5-Methylthio-5-deoxy-D-ribulose 1-phosphate dehydratase (EC 4.2.1.109), no gene assigned.
- 3 H2O + 2,3-diketo-5-methylthio-1-phosphopentane => Formate + 6 H+ + Phosphate + 2-keto-4-methylthiobutyrate in the cytosol. 2 3 diketo 5 methylthio 1 phosphopentane degradation reaction, no gene assigned.

Subsystem: Arginine and proline metabolism